One subsystem of Path2Models BMID000000140798, a genome-scale metabolic model of Rickettsia rickettsii (strain Sheila Smith): 10 reactions and 5 genes.
The model assigns no subsystems; reactions are grouped by the KEGG pathway of their KEGG reaction, so a group may be only a fragment of its pathway. Arrows are two-way because the pipeline did not curate directions.

- H(+) + AMP + Holo-[carboxylase] <-> biotinyl-5'-AMP + Apo-[carboxylase] in the intracellular. Biotinyl-5'-AMP:apo-[carboxylase] ligase (AMP-forming) (EC 6.3.4.10, 6.3.4.11, 6.3.4.15, 6.3.4.9), encoded by A1G_RS03495 [A1G_03895]. KEGG R05145.
- H(+) + ATP + biotin <-> diphosphate(3-) + biotinyl-5'-AMP in the intracellular. biotin:CoA ligase (AMP-forming) (EC 6.2.1.11, 6.3.4.10, 6.3.4.11, 6.3.4.15, 6.3.4.9), encoded by A1G_RS03495 [A1G_03895]. KEGG R01074.
- H(+) + NADPH + 3-Ketoglutaryl-[acp] methyl ester <-> NADP(+) + 3-Hydroxyglutaryl-[acp] methyl ester in the intracellular. 3-hydroxyglutaryl-[acp]-methyl-ester:NADP+ oxidoreductase (EC 1.1.1.100), encoded by fabG [A1G_06495]. KEGG R10116.
- H2O + Enoylglutaryl-[acp] methyl ester <-> 3-Hydroxyglutaryl-[acp] methyl ester in the intracellular. 3-hydroxyglutaryl-[acp]-methyl-ester hydro-lyase (EC 4.2.1.59), encoded by fabZ [A1G_00040]. KEGG R10117.
- H(+) + NADPH + Enoylglutaryl-[acp] methyl ester <-> NADP(+) + Glutaryl-[acp] methyl ester in the intracellular. glutaryl-[acp]-methyl-ester:NADP+ oxidoreductase (EC 1.3.1.10), encoded by fabI [A1G_02800]. KEGG R10118.
- CO(2) + holo-[acyl-carrier protein] + 3-Ketopimeloyl-[acp] methyl ester <-> carboxyacetyl-[acyl-carrier protein] + Glutaryl-[acp] methyl ester in the intracellular. glutaryl-[acp]-methyl-ester:malonyl-[acyl-carrier protein] C-acyltransferase (decarboxylating) (EC 2.3.1.179, 2.3.1.41), encoded by fabF [A1G_06510]. KEGG R10119.
- CO(2) + holo-[acyl-carrier protein] + 3-Ketoglutaryl-[acp] methyl ester <-> carboxyacetyl-[acyl-carrier protein] + Malonyl-[acp] methyl ester in the intracellular. malonyl-[acyl-carrier protein]-methyl-ester:malonyl-[acyl-carrier protein] C-acyltransferase (EC 2.3.1.179, 2.3.1.41), encoded by fabF [A1G_06510]. KEGG R10115.
- H(+) + NADPH + 3-Ketopimeloyl-[acp] methyl ester <-> NADP(+) + 3-Hydroxypimeloyl-[acp] methyl ester in the intracellular. 3-hydroxypimeloyl-[acp]-methyl-ester:NADP+ oxidoreductase (EC 1.1.1.100), encoded by fabG [A1G_06495]. KEGG R10120.
- H2O + Enoylpimeloyl-[acp] methyl ester <-> 3-Hydroxypimeloyl-[acp] methyl ester in the intracellular. 3-hydroxypimeloyl-[acp]-methyl-ester hydro-lyase (EC 4.2.1.59), encoded by fabZ [A1G_00040]. KEGG R10121.
- H(+) + NADPH + Enoylpimeloyl-[acp] methyl ester <-> Pimelyl-[acyl-carrier protein] methyl ester + NADP(+) in the intracellular. pimelyl-[acyl-carrier protein]-methyl-ester:NADP+ oxidoreductase (EC 1.3.1.10), encoded by fabI [A1G_02800]. KEGG R10122.

Subsystem: Biotin metabolism